Organism: Danio rerio

Ligands in cell-cell communication lists:
1. fgf23: listed by ConnectomeDB2025; inferred from the human pair; PMID 30605400

Receptor: kl